Hexose metabolism in Enterococcus canintestini

Class: Carbohydrate metabolism. Proteins placed by automatic annotation (unreviewed entries).

Member: aldose 1-epimerase (EC 5.1.3.3). Genes: AKL21_04560 (A0A267HSR4)
  alpha-D-glucose = beta-D-glucose [RHEA:10264]
